Siroheme biosynthesis in Chitinilyticum piscinae

Class: Porphyrin-containing compound metabolism. Proteins placed by automatic annotation (unreviewed entries).

Sub-pathway: precorrin-2 from uroporphyrinogen III
Step 1 of 1: uroporphyrinogen-III C-methyltransferase (EC 2.1.1.107); sirohydrochlorin ferrochelatase (EC 4.99.1.4); precorrin-2 dehydrogenase (EC 1.3.1.76). Genes: cobA (INR99_04500, A0A8J7K1F2)
  uroporphyrinogen III + 2 S-adenosyl-L-methionine = precorrin-2 + 2 S-adenosyl-L-homocysteine + H(+) [RHEA:32459]
  siroheme + 2 H(+) = sirohydrochlorin + Fe(2+) [RHEA:24360]
  precorrin-2 + NAD(+) = sirohydrochlorin + NADH + 2 H(+) [RHEA:15613]
